Beta-alanine biosynthesis III

Organism: Brassica rapa
Source: Plant Reactome R-BRA-1119297; GO: beta-alanine biosynthetic process (GO:0019483)

Inferred computationally, by protein orthology, from the curated rice pathway; names of forms and residue numbers follow that pathway's proteins.

Parent pathway: Amino acid biosynthesis

Steps, following the curated links (steps without a link are placed after those that make their inputs):

1. Conversion of uracil to dihydrouracil
Reaction: NADPH + Ura => 5,6-Dihydrouracil + NADP+
Location: plastid stroma
Enzyme or catalyst: Homologues of dihydropyrimidine dehydrogenase, dihydropyrimidine dehydrogenase (NADP+) activity (EC 1.3.1.2)
Where:
  Ura = uracil
  Homologues of dihydropyrimidine dehydrogenase = any of A01p048290.1_BraROA, A05p041740.1_BraROA

2. Conversion of dihydrouracil to ureidopropionate
Reaction: H2O + 5,6-Dihydrouracil => UPROP
Location: cytosol
Enzyme or catalyst: A10p032650.1_BraROA, dihydropyrimidinase activity (EC 3.5.2.2)
Where:
  UPROP = N-carbamoyl-beta-alaninate
Leads to: step 3

3. Formation of Beta-alanine from ureidopropionate
Reaction: H2O + UPROP => NH3 + CO2 + b-Ala
Location: cytosol
Enzyme or catalyst: A09p009490.1_BraROA, beta-ureidopropionase activity (EC 3.5.1.6)
Where:
  b-Ala = beta-alanine zwitterion

Participating genes (4): A01p048290.1_BraROA, A05p041740.1_BraROA, A09p009490.1_BraROA, A10p032650.1_BraROA